# RNA polymerase - Frieseomelitta varia
KEGG pathway fvi03020
Organism: Frieseomelitta varia (Eukaryotes > Animals > Insects > Hymenoptera)
Genes are placed on KEGG's reference pathway by orthology. The organism may not use every step.
Class: Genetic Information Processing > Transcription

## Genes
* RpII140 (122529749): LOW QUALITY PROTEIN: DNA-directed RNA polymerase II subunit RPB2 [K03010; EC 2.7.7.6]
* RpII215 (122534330): DNA-directed RNA polymerase II subunit RPB1 isoform X1 [K03006; EC 2.7.7.6]
* RpII33 (122528243): DNA-directed RNA polymerase II subunit RPB3 [K03011]
* Rpb11 (122535813): DNA-directed RNA polymerase II subunit RPB11 [K03008]
* Rpb7 (122537305): DNA-directed RNA polymerase II subunit RPB7 [K03015]
* RpII15 (122539196): DNA-directed RNA polymerase II subunit RPB9 [K03017]
* Polr2M (122527207): DNA-directed RNA polymerase II subunit GRINL1A [K21987]
* RpIII128 (122528965): DNA-directed RNA polymerase III subunit RPC2 [K03021; EC 2.7.7.6]
* Polr3A (122533776): DNA-directed RNA polymerase III subunit RPC1 [K03018; EC 2.7.7.6]
* l(2)37Cg (122533463): probable DNA-directed RNA polymerases I and III subunit RPAC2 [K03020]
* Polr1C (122528005): DNA-directed RNA polymerases I and III subunit RPAC1 [K03027]
* Polr3C (122527953): DNA-directed RNA polymerase III subunit RPC3 isoform X1 [K03023]
* RpIIIC53 (122528212): DNA-directed RNA polymerase III subunit RPC4 [K03026]
* Polr3E (122537595): DNA-directed RNA polymerase III subunit RPC5 [K14721]
* Polr3F (122529650): probable DNA-directed RNA polymerase III subunit RPC6 [K03025]
* Polr3G (122527371): DNA-directed RNA polymerase III subunit RPC7-like [K03024]
* Polr3H (122527688): DNA-directed RNA polymerase III subunit RPC8 [K03022]
* crcp (122532962): DNA-directed RNA polymerase III subunit RPC9 [K25304]
* Polr3K (122528607): DNA-directed RNA polymerase III subunit RPC10 [K03019]
* RpI135 (122528723): DNA-directed RNA polymerase I subunit RPA2 [K03002; EC 2.7.7.6]
* RpI1 (122532632): DNA-directed RNA polymerase I subunit RPA1 [K02999; EC 2.7.7.6]
* RpI12 (122535626): DNA-directed RNA polymerase I subunit RPA12 isoform X1 [K03000]
* 122534771: uncharacterized protein LOC122534771 [K03005]
* Rpb5 (122531598): DNA-directed RNA polymerases I, II, and III subunit RPABC1 [K03013]
* RpII18 (122536493): DNA-directed RNA polymerases I, II, and III subunit RPABC2 [K03014]
* 122529735: uncharacterized protein LOC122529735 isoform X1 [K03016]
* Rpb12 (122531181): DNA-directed RNA polymerases I, II, and III subunit RPABC4 [K03009]
* Rpb10 (122535835): DNA-directed RNA polymerases I, II, and III subunit RPABC5 [K03007]
